Regulon: evm_27.TU.AmTr_v1.0_scaffold00066.6 targets (part 6 of 15)
Species: Amborella trichopoda
Database: PlantRegMap
Method: promoter scan with the factor's binding motif, no further support

Genes with the motif in their promoter, continued:
evm_27.TU.AmTr_v1.0_scaffold00002.274, evm_27.TU.AmTr_v1.0_scaffold00069.96, evm_27.TU.AmTr_v1.0_scaffold00091.39, evm_27.TU.AmTr_v1.0_scaffold00019.25, evm_27.TU.AmTr_v1.0_scaffold00144.29, evm_27.TU.AmTr_v1.0_scaffold00045.240, evm_27.TU.AmTr_v1.0_scaffold00039.206, evm_27.TU.AmTr_v1.0_scaffold00032.277, evm_27.TU.AmTr_v1.0_scaffold04275.2, evm_27.TU.AmTr_v1.0_scaffold00054.60, evm_27.TU.AmTr_v1.0_scaffold00049.13, evm_27.TU.AmTr_v1.0_scaffold00155.63, evm_27.TU.AmTr_v1.0_scaffold00149.34, evm_27.TU.AmTr_v1.0_scaffold00110.55, evm_27.TU.AmTr_v1.0_scaffold00155.56, evm_27.TU.AmTr_v1.0_scaffold00023.62, evm_27.TU.AmTr_v1.0_scaffold00011.172, evm_27.TU.AmTr_v1.0_scaffold00061.101, evm_27.TU.AmTr_v1.0_scaffold00016.293, evm_27.TU.AmTr_v1.0_scaffold00021.73, evm_27.TU.AmTr_v1.0_scaffold00038.58, evm_27.TU.AmTr_v1.0_scaffold00064.24, evm_27.TU.AmTr_v1.0_scaffold00019.377, evm_27.TU.AmTr_v1.0_scaffold00029.169, evm_27.TU.AmTr_v1.0_scaffold00022.149,
evm_27.TU.AmTr_v1.0_scaffold00227.2, evm_27.TU.AmTr_v1.0_scaffold00001.443, evm_27.TU.AmTr_v1.0_scaffold00142.5, evm_27.TU.AmTr_v1.0_scaffold00018.119, evm_27.TU.AmTr_v1.0_scaffold00061.166, evm_27.TU.AmTr_v1.0_scaffold00110.88, evm_27.TU.AmTr_v1.0_scaffold00098.50, evm_27.TU.AmTr_v1.0_scaffold00148.30, evm_27.TU.AmTr_v1.0_scaffold00056.10, evm_27.TU.AmTr_v1.0_scaffold00133.2, evm_27.TU.AmTr_v1.0_scaffold00022.130, evm_27.TU.AmTr_v1.0_scaffold00014.25, evm_27.TU.AmTr_v1.0_scaffold00040.124, evm_27.TU.AmTr_v1.0_scaffold00010.460, evm_27.TU.AmTr_v1.0_scaffold00001.189, evm_27.TU.AmTr_v1.0_scaffold00049.210, evm_27.TU.AmTr_v1.0_scaffold00102.18, evm_27.TU.AmTr_v1.0_scaffold00081.39, evm_27.TU.AmTr_v1.0_scaffold01922.1, evm_27.TU.AmTr_v1.0_scaffold00195.1, evm_27.TU.AmTr_v1.0_scaffold00077.211, evm_27.TU.AmTr_v1.0_scaffold00010.250, evm_27.TU.AmTr_v1.0_scaffold00022.172, evm_27.TU.AmTr_v1.0_scaffold00028.11, evm_27.TU.AmTr_v1.0_scaffold00055.122,
evm_27.TU.AmTr_v1.0_scaffold00022.311, evm_27.TU.AmTr_v1.0_scaffold00017.92, evm_27.TU.AmTr_v1.0_scaffold00148.10, evm_27.TU.AmTr_v1.0_scaffold00046.175, evm_27.TU.AmTr_v1.0_scaffold00076.29, evm_27.TU.AmTr_v1.0_scaffold00072.8, evm_27.TU.AmTr_v1.0_scaffold00084.34, evm_27.TU.AmTr_v1.0_scaffold00007.244, evm_27.TU.AmTr_v1.0_scaffold00164.11, evm_27.TU.AmTr_v1.0_scaffold00164.17, evm_27.TU.AmTr_v1.0_scaffold00058.224, evm_27.TU.AmTr_v1.0_scaffold00086.93, evm_27.TU.AmTr_v1.0_scaffold00044.91, evm_27.TU.AmTr_v1.0_scaffold00002.168, evm_27.TU.AmTr_v1.0_scaffold00010.466, evm_27.TU.AmTr_v1.0_scaffold00002.596, evm_27.TU.AmTr_v1.0_scaffold00061.155, evm_27.TU.AmTr_v1.0_scaffold00049.181, evm_27.TU.AmTr_v1.0_scaffold00176.17, evm_27.TU.AmTr_v1.0_scaffold00024.176, evm_27.TU.AmTr_v1.0_scaffold00057.33, evm_27.TU.AmTr_v1.0_scaffold00180.6, evm_27.TU.AmTr_v1.0_scaffold00023.13, evm_27.TU.AmTr_v1.0_scaffold00011.196, evm_27.TU.AmTr_v1.0_scaffold00041.145,
evm_27.TU.AmTr_v1.0_scaffold00055.58, evm_27.TU.AmTr_v1.0_scaffold00038.104, evm_27.TU.AmTr_v1.0_scaffold00023.58, evm_27.TU.AmTr_v1.0_scaffold00071.33, evm_27.TU.AmTr_v1.0_scaffold00065.204, evm_27.TU.AmTr_v1.0_scaffold00066.269, evm_27.TU.AmTr_v1.0_scaffold00006.179, evm_27.TU.AmTr_v1.0_scaffold00149.16, evm_27.TU.AmTr_v1.0_scaffold00058.2, evm_27.TU.AmTr_v1.0_scaffold00012.85, evm_27.TU.AmTr_v1.0_scaffold00018.65, evm_27.TU.AmTr_v1.0_scaffold00009.239, evm_27.TU.AmTr_v1.0_scaffold00006.267, evm_27.TU.AmTr_v1.0_scaffold00048.12, evm_27.TU.AmTr_v1.0_scaffold01507.1, evm_27.TU.AmTr_v1.0_scaffold00058.85, evm_27.TU.AmTr_v1.0_scaffold00110.120, evm_27.TU.AmTr_v1.0_scaffold00004.148, evm_27.TU.AmTr_v1.0_scaffold00045.76, evm_27.TU.AmTr_v1.0_scaffold05739.1, evm_27.TU.AmTr_v1.0_scaffold00016.313, evm_27.TU.AmTr_v1.0_scaffold00171.48, evm_27.TU.AmTr_v1.0_scaffold00067.16, evm_27.TU.AmTr_v1.0_scaffold00071.81, evm_27.TU.AmTr_v1.0_scaffold00057.103,
evm_27.TU.AmTr_v1.0_scaffold00103.73, evm_27.TU.AmTr_v1.0_scaffold00174.24, evm_27.TU.AmTr_v1.0_scaffold00019.292, evm_27.TU.AmTr_v1.0_scaffold00203.5, evm_27.TU.AmTr_v1.0_scaffold00174.13, evm_27.TU.AmTr_v1.0_scaffold00045.33, evm_27.TU.AmTr_v1.0_scaffold00099.11, evm_27.TU.AmTr_v1.0_scaffold00141.15, evm_27.TU.AmTr_v1.0_scaffold00087.39, evm_27.TU.AmTr_v1.0_scaffold00004.126, evm_27.TU.AmTr_v1.0_scaffold00003.131, evm_27.TU.AmTr_v1.0_scaffold00016.122, evm_27.TU.AmTr_v1.0_scaffold00069.84, evm_27.TU.AmTr_v1.0_scaffold00089.17, evm_27.TU.AmTr_v1.0_scaffold00038.164, evm_27.TU.AmTr_v1.0_scaffold00050.15, evm_27.TU.AmTr_v1.0_scaffold00026.102, evm_27.TU.AmTr_v1.0_scaffold00040.205, evm_27.TU.AmTr_v1.0_scaffold00058.231, evm_27.TU.AmTr_v1.0_scaffold00001.217, evm_27.TU.AmTr_v1.0_scaffold00166.28, evm_27.TU.AmTr_v1.0_scaffold00077.136, evm_27.TU.AmTr_v1.0_scaffold00025.103, evm_27.TU.AmTr_v1.0_scaffold00003.273, evm_27.TU.AmTr_v1.0_scaffold00029.387,
evm_27.TU.AmTr_v1.0_scaffold05516.1, evm_27.TU.AmTr_v1.0_scaffold00059.63, evm_27.TU.AmTr_v1.0_scaffold00004.179, evm_27.TU.AmTr_v1.0_scaffold00097.29, evm_27.TU.AmTr_v1.0_scaffold00089.5, evm_27.TU.AmTr_v1.0_scaffold00020.94, evm_27.TU.AmTr_v1.0_scaffold00027.84, evm_27.TU.AmTr_v1.0_scaffold00049.25, evm_27.TU.AmTr_v1.0_scaffold00008.176, evm_27.TU.AmTr_v1.0_scaffold00055.105, evm_27.TU.AmTr_v1.0_scaffold00122.50, evm_27.TU.AmTr_v1.0_scaffold00010.419, evm_27.TU.AmTr_v1.0_scaffold00023.196, evm_27.TU.AmTr_v1.0_scaffold00103.113, evm_27.TU.AmTr_v1.0_scaffold00016.162, evm_27.TU.AmTr_v1.0_scaffold00024.220, evm_27.TU.AmTr_v1.0_scaffold00022.272, evm_27.TU.AmTr_v1.0_scaffold00034.75, evm_27.TU.AmTr_v1.0_scaffold00103.7, evm_27.TU.AmTr_v1.0_scaffold00070.21, evm_27.TU.AmTr_v1.0_scaffold00011.167, evm_27.TU.AmTr_v1.0_scaffold00058.164, evm_27.TU.AmTr_v1.0_scaffold00019.110, evm_27.TU.AmTr_v1.0_scaffold00041.281, evm_27.TU.AmTr_v1.0_scaffold01925.1,
evm_27.TU.AmTr_v1.0_scaffold00001.504, evm_27.TU.AmTr_v1.0_scaffold00010.275, evm_27.TU.AmTr_v1.0_scaffold00148.62, evm_27.TU.AmTr_v1.0_scaffold00050.84, evm_27.TU.AmTr_v1.0_scaffold00048.50, evm_27.TU.AmTr_v1.0_scaffold00002.506, evm_27.TU.AmTr_v1.0_scaffold00016.204, evm_27.TU.AmTr_v1.0_scaffold00132.20, evm_27.TU.AmTr_v1.0_scaffold00001.530, evm_27.TU.AmTr_v1.0_scaffold00117.4, evm_27.TU.AmTr_v1.0_scaffold00001.316, evm_27.TU.AmTr_v1.0_scaffold01414.1, evm_27.TU.AmTr_v1.0_scaffold00024.104, evm_27.TU.AmTr_v1.0_scaffold00002.288, evm_27.TU.AmTr_v1.0_scaffold00064.11, evm_27.TU.AmTr_v1.0_scaffold00143.10, evm_27.TU.AmTr_v1.0_scaffold00048.228, evm_27.TU.AmTr_v1.0_scaffold00166.3, evm_27.TU.AmTr_v1.0_scaffold00050.31, evm_27.TU.AmTr_v1.0_scaffold00001.330, evm_27.TU.AmTr_v1.0_scaffold00078.143, evm_27.TU.AmTr_v1.0_scaffold00064.79, evm_27.TU.AmTr_v1.0_scaffold00066.180, evm_27.TU.AmTr_v1.0_scaffold00007.90, evm_27.TU.AmTr_v1.0_scaffold00117.54,
evm_27.TU.AmTr_v1.0_scaffold00009.408, evm_27.TU.AmTr_v1.0_scaffold00140.26, evm_27.TU.AmTr_v1.0_scaffold00042.76, evm_27.TU.AmTr_v1.0_scaffold00017.75, evm_27.TU.AmTr_v1.0_scaffold00056.142, evm_27.TU.AmTr_v1.0_scaffold00133.5, evm_27.TU.AmTr_v1.0_scaffold00044.41, evm_27.TU.AmTr_v1.0_scaffold00059.220, evm_27.TU.AmTr_v1.0_scaffold00003.42, evm_27.TU.AmTr_v1.0_scaffold00164.6, evm_27.TU.AmTr_v1.0_scaffold00119.23, evm_27.TU.AmTr_v1.0_scaffold00043.1, evm_27.TU.AmTr_v1.0_scaffold00189.4, evm_27.TU.AmTr_v1.0_scaffold00200.9, evm_27.TU.AmTr_v1.0_scaffold00022.249, evm_27.TU.AmTr_v1.0_scaffold00027.112, evm_27.TU.AmTr_v1.0_scaffold00001.432, evm_27.TU.AmTr_v1.0_scaffold00008.205, evm_27.TU.AmTr_v1.0_scaffold00026.61, evm_27.TU.AmTr_v1.0_scaffold00005.189, evm_27.TU.AmTr_v1.0_scaffold00059.189, evm_27.TU.AmTr_v1.0_scaffold00024.182, evm_27.TU.AmTr_v1.0_scaffold00039.53, evm_27.TU.AmTr_v1.0_scaffold00017.20, evm_27.TU.AmTr_v1.0_scaffold00006.53,
evm_27.TU.AmTr_v1.0_scaffold00019.461, evm_27.TU.AmTr_v1.0_scaffold00045.307, evm_27.TU.AmTr_v1.0_scaffold00133.56, evm_27.TU.AmTr_v1.0_scaffold00114.40, evm_27.TU.AmTr_v1.0_scaffold00018.163, evm_27.TU.AmTr_v1.0_scaffold00010.344, evm_27.TU.AmTr_v1.0_scaffold00009.135, evm_27.TU.AmTr_v1.0_scaffold02173.2, evm_27.TU.AmTr_v1.0_scaffold00025.46, evm_27.TU.AmTr_v1.0_scaffold00038.19, evm_27.TU.AmTr_v1.0_scaffold00071.149, evm_27.TU.AmTr_v1.0_scaffold00093.37, evm_27.TU.AmTr_v1.0_scaffold00028.4, evm_27.TU.AmTr_v1.0_scaffold00091.31, evm_27.TU.AmTr_v1.0_scaffold00002.178, evm_27.TU.AmTr_v1.0_scaffold00144.21, evm_27.TU.AmTr_v1.0_scaffold00184.14, evm_27.TU.AmTr_v1.0_scaffold00340.1, evm_27.TU.AmTr_v1.0_scaffold00007.367, evm_27.TU.AmTr_v1.0_scaffold00016.176, evm_27.TU.AmTr_v1.0_scaffold00030.71, evm_27.TU.AmTr_v1.0_scaffold00374.4, evm_27.TU.AmTr_v1.0_scaffold00039.195, evm_27.TU.AmTr_v1.0_scaffold00037.133, evm_27.TU.AmTr_v1.0_scaffold00070.50,
evm_27.TU.AmTr_v1.0_scaffold00046.125, evm_27.TU.AmTr_v1.0_scaffold00010.360, evm_27.TU.AmTr_v1.0_scaffold00081.13, evm_27.TU.AmTr_v1.0_scaffold00041.62, evm_27.TU.AmTr_v1.0_scaffold00056.104, evm_27.TU.AmTr_v1.0_scaffold00088.75, evm_27.TU.AmTr_v1.0_scaffold00122.8, evm_27.TU.AmTr_v1.0_scaffold00014.108, evm_27.TU.AmTr_v1.0_scaffold00019.211, evm_27.TU.AmTr_v1.0_scaffold00010.92, evm_27.TU.AmTr_v1.0_scaffold00056.57, evm_27.TU.AmTr_v1.0_scaffold00146.53, evm_27.TU.AmTr_v1.0_scaffold00202.11, evm_27.TU.AmTr_v1.0_scaffold00130.47, evm_27.TU.AmTr_v1.0_scaffold00087.20, evm_27.TU.AmTr_v1.0_scaffold00045.177, evm_27.TU.AmTr_v1.0_scaffold01132.1, evm_27.TU.AmTr_v1.0_scaffold00044.202, evm_27.TU.AmTr_v1.0_scaffold00146.33, evm_27.TU.AmTr_v1.0_scaffold00075.10, evm_27.TU.AmTr_v1.0_scaffold00206.4, evm_27.TU.AmTr_v1.0_scaffold00082.20, evm_27.TU.AmTr_v1.0_scaffold00033.174, evm_27.TU.AmTr_v1.0_scaffold00043.79, evm_27.TU.AmTr_v1.0_scaffold00032.27,
evm_27.TU.AmTr_v1.0_scaffold00021.171, evm_27.TU.AmTr_v1.0_scaffold00072.17, evm_27.TU.AmTr_v1.0_scaffold00057.191, evm_27.TU.AmTr_v1.0_scaffold00002.424, evm_27.TU.AmTr_v1.0_scaffold00007.123, evm_27.TU.AmTr_v1.0_scaffold00057.290, evm_27.TU.AmTr_v1.0_scaffold00111.58, evm_27.TU.AmTr_v1.0_scaffold00002.189, evm_27.TU.AmTr_v1.0_scaffold00077.139, evm_27.TU.AmTr_v1.0_scaffold00157.1, evm_27.TU.AmTr_v1.0_scaffold02449.1, evm_27.TU.AmTr_v1.0_scaffold00095.106, evm_27.TU.AmTr_v1.0_scaffold00008.168, evm_27.TU.AmTr_v1.0_scaffold00051.20, evm_27.TU.AmTr_v1.0_scaffold00046.105, evm_27.TU.AmTr_v1.0_scaffold00166.27, evm_27.TU.AmTr_v1.0_scaffold00059.68, evm_27.TU.AmTr_v1.0_scaffold00017.294, evm_27.TU.AmTr_v1.0_scaffold00027.27, evm_27.TU.AmTr_v1.0_scaffold00020.127, evm_27.TU.AmTr_v1.0_scaffold00099.149, evm_27.TU.AmTr_v1.0_scaffold00044.207, evm_27.TU.AmTr_v1.0_scaffold00004.33, evm_27.TU.AmTr_v1.0_scaffold00001.240, evm_27.TU.AmTr_v1.0_scaffold00088.117,
evm_27.TU.AmTr_v1.0_scaffold00186.4, evm_27.TU.AmTr_v1.0_scaffold00140.21, evm_27.TU.AmTr_v1.0_scaffold00058.80, evm_27.TU.AmTr_v1.0_scaffold00036.29, evm_27.TU.AmTr_v1.0_scaffold00062.151, evm_27.TU.AmTr_v1.0_scaffold00169.45, evm_27.TU.AmTr_v1.0_scaffold00171.6, evm_27.TU.AmTr_v1.0_scaffold00077.113, evm_27.TU.AmTr_v1.0_scaffold00034.73, evm_27.TU.AmTr_v1.0_scaffold00210.3, evm_27.TU.AmTr_v1.0_scaffold00017.198, evm_27.TU.AmTr_v1.0_scaffold00154.32, evm_27.TU.AmTr_v1.0_scaffold00047.135, evm_27.TU.AmTr_v1.0_scaffold00090.84, evm_27.TU.AmTr_v1.0_scaffold00099.107, evm_27.TU.AmTr_v1.0_scaffold00077.198, evm_27.TU.AmTr_v1.0_scaffold00140.8, evm_27.TU.AmTr_v1.0_scaffold00171.38, evm_27.TU.AmTr_v1.0_scaffold00197.17, evm_27.TU.AmTr_v1.0_scaffold00001.9, evm_27.TU.AmTr_v1.0_scaffold00094.7, evm_27.TU.AmTr_v1.0_scaffold00149.42, evm_27.TU.AmTr_v1.0_scaffold00111.66, evm_27.TU.AmTr_v1.0_scaffold00184.20, evm_27.TU.AmTr_v1.0_scaffold00034.119,
evm_27.TU.AmTr_v1.0_scaffold00061.93, evm_27.TU.AmTr_v1.0_scaffold00022.51, evm_27.TU.AmTr_v1.0_scaffold00029.343, evm_27.TU.AmTr_v1.0_scaffold00013.236, evm_27.TU.AmTr_v1.0_scaffold00174.34, evm_27.TU.AmTr_v1.0_scaffold00058.154, evm_27.TU.AmTr_v1.0_scaffold00030.212, evm_27.TU.AmTr_v1.0_scaffold00006.165, evm_27.TU.AmTr_v1.0_scaffold00071.182, evm_27.TU.AmTr_v1.0_scaffold00010.392, evm_27.TU.AmTr_v1.0_scaffold00169.32, evm_27.TU.AmTr_v1.0_scaffold00027.109, evm_27.TU.AmTr_v1.0_scaffold00066.92, evm_27.TU.AmTr_v1.0_scaffold00001.409, evm_27.TU.AmTr_v1.0_scaffold00058.36, evm_27.TU.AmTr_v1.0_scaffold00058.234, evm_27.TU.AmTr_v1.0_scaffold00025.158, evm_27.TU.AmTr_v1.0_scaffold00156.12, evm_27.TU.AmTr_v1.0_scaffold00032.172, evm_27.TU.AmTr_v1.0_scaffold00036.63, evm_27.TU.AmTr_v1.0_scaffold00027.155, evm_27.TU.AmTr_v1.0_scaffold00153.58, evm_27.TU.AmTr_v1.0_scaffold00014.94, evm_27.TU.AmTr_v1.0_scaffold00066.93, evm_27.TU.AmTr_v1.0_scaffold00157.10,
evm_27.TU.AmTr_v1.0_scaffold00034.133, evm_27.TU.AmTr_v1.0_scaffold00711.1, evm_27.TU.AmTr_v1.0_scaffold00058.141, evm_27.TU.AmTr_v1.0_scaffold00032.92, evm_27.TU.AmTr_v1.0_scaffold00062.50, evm_27.TU.AmTr_v1.0_scaffold00009.374, evm_27.TU.AmTr_v1.0_scaffold00111.121, evm_27.TU.AmTr_v1.0_scaffold00096.40, evm_27.TU.AmTr_v1.0_scaffold00018.22, evm_27.TU.AmTr_v1.0_scaffold00156.2, evm_27.TU.AmTr_v1.0_scaffold00001.433, evm_27.TU.AmTr_v1.0_scaffold00065.141, evm_27.TU.AmTr_v1.0_scaffold00134.13, evm_27.TU.AmTr_v1.0_scaffold00072.25, evm_27.TU.AmTr_v1.0_scaffold00069.68, evm_27.TU.AmTr_v1.0_scaffold00016.73, evm_27.TU.AmTr_v1.0_scaffold00066.258, evm_27.TU.AmTr_v1.0_scaffold00114.9, evm_27.TU.AmTr_v1.0_scaffold00174.23, evm_27.TU.AmTr_v1.0_scaffold00174.19, evm_27.TU.AmTr_v1.0_scaffold00071.93, evm_27.TU.AmTr_v1.0_scaffold00061.188, evm_27.TU.AmTr_v1.0_scaffold00067.72, evm_27.TU.AmTr_v1.0_scaffold00083.31, evm_27.TU.AmTr_v1.0_scaffold00099.65,
evm_27.TU.AmTr_v1.0_scaffold00151.1, evm_27.TU.AmTr_v1.0_scaffold00071.87, evm_27.TU.AmTr_v1.0_scaffold00265.2, evm_27.TU.AmTr_v1.0_scaffold00045.148, evm_27.TU.AmTr_v1.0_scaffold00159.30, evm_27.TU.AmTr_v1.0_scaffold00126.63, evm_27.TU.AmTr_v1.0_scaffold00021.42, evm_27.TU.AmTr_v1.0_scaffold00026.5, evm_27.TU.AmTr_v1.0_scaffold00103.79, evm_27.TU.AmTr_v1.0_scaffold00103.8, evm_27.TU.AmTr_v1.0_scaffold00016.69, evm_27.TU.AmTr_v1.0_scaffold00019.69, evm_27.TU.AmTr_v1.0_scaffold00057.88, evm_27.TU.AmTr_v1.0_scaffold00177.29, evm_27.TU.AmTr_v1.0_scaffold00007.404, evm_27.TU.AmTr_v1.0_scaffold00090.63, evm_27.TU.AmTr_v1.0_scaffold00096.10, evm_27.TU.AmTr_v1.0_scaffold00016.48, evm_27.TU.AmTr_v1.0_scaffold00001.345, evm_27.TU.AmTr_v1.0_scaffold00161.25, evm_27.TU.AmTr_v1.0_scaffold00021.181, evm_27.TU.AmTr_v1.0_scaffold00011.199, evm_27.TU.AmTr_v1.0_scaffold00070.34, evm_27.TU.AmTr_v1.0_scaffold00001.53, evm_27.TU.AmTr_v1.0_scaffold00155.21,
evm_27.TU.AmTr_v1.0_scaffold00024.81, evm_27.TU.AmTr_v1.0_scaffold00154.50, evm_27.TU.AmTr_v1.0_scaffold00010.140, evm_27.TU.AmTr_v1.0_scaffold00025.202, evm_27.TU.AmTr_v1.0_scaffold00099.71, evm_27.TU.AmTr_v1.0_scaffold00052.102, evm_27.TU.AmTr_v1.0_scaffold00105.52, evm_27.TU.AmTr_v1.0_scaffold00142.40, evm_27.TU.AmTr_v1.0_scaffold00021.76, evm_27.TU.AmTr_v1.0_scaffold00018.53, evm_27.TU.AmTr_v1.0_scaffold00097.34, evm_27.TU.AmTr_v1.0_scaffold00003.85, evm_27.TU.AmTr_v1.0_scaffold00057.199, evm_27.TU.AmTr_v1.0_scaffold00003.18, evm_27.TU.AmTr_v1.0_scaffold00040.286, evm_27.TU.AmTr_v1.0_scaffold00033.197, evm_27.TU.AmTr_v1.0_scaffold00007.207, evm_27.TU.AmTr_v1.0_scaffold00062.15, evm_27.TU.AmTr_v1.0_scaffold00109.92, evm_27.TU.AmTr_v1.0_scaffold00046.11, evm_27.TU.AmTr_v1.0_scaffold00027.2, evm_27.TU.AmTr_v1.0_scaffold00025.47, evm_27.TU.AmTr_v1.0_scaffold00055.130, evm_27.TU.AmTr_v1.0_scaffold00076.23, evm_27.TU.AmTr_v1.0_scaffold00013.213,
evm_27.TU.AmTr_v1.0_scaffold00162.38, evm_27.TU.AmTr_v1.0_scaffold00001.84, evm_27.TU.AmTr_v1.0_scaffold00155.52, evm_27.TU.AmTr_v1.0_scaffold00033.149, evm_27.TU.AmTr_v1.0_scaffold00010.523, evm_27.TU.AmTr_v1.0_scaffold00013.205, evm_27.TU.AmTr_v1.0_scaffold00002.619, evm_27.TU.AmTr_v1.0_scaffold00044.219, evm_27.TU.AmTr_v1.0_scaffold00134.20, evm_27.TU.AmTr_v1.0_scaffold00167.15, evm_27.TU.AmTr_v1.0_scaffold00016.125, evm_27.TU.AmTr_v1.0_scaffold00057.70, evm_27.TU.AmTr_v1.0_scaffold00048.115, evm_27.TU.AmTr_v1.0_scaffold00127.31, evm_27.TU.AmTr_v1.0_scaffold00069.44, evm_27.TU.AmTr_v1.0_scaffold00022.80, evm_27.TU.AmTr_v1.0_scaffold00111.123, evm_27.TU.AmTr_v1.0_scaffold00001.202, evm_27.TU.AmTr_v1.0_scaffold00115.1, evm_27.TU.AmTr_v1.0_scaffold00029.296, evm_27.TU.AmTr_v1.0_scaffold00031.69, evm_27.TU.AmTr_v1.0_scaffold00090.9, evm_27.TU.AmTr_v1.0_scaffold00065.188, evm_27.TU.AmTr_v1.0_scaffold00004.122, evm_27.TU.AmTr_v1.0_scaffold00012.27,
evm_27.TU.AmTr_v1.0_scaffold01228.1, evm_27.TU.AmTr_v1.0_scaffold00012.61, evm_27.TU.AmTr_v1.0_scaffold00006.38, evm_27.TU.AmTr_v1.0_scaffold00186.2, evm_27.TU.AmTr_v1.0_scaffold00001.478, evm_27.TU.AmTr_v1.0_scaffold00095.131, evm_27.TU.AmTr_v1.0_scaffold00061.44, evm_27.TU.AmTr_v1.0_scaffold00037.155, evm_27.TU.AmTr_v1.0_scaffold02018.1, evm_27.TU.AmTr_v1.0_scaffold00048.152, evm_27.TU.AmTr_v1.0_scaffold00027.152, evm_27.TU.AmTr_v1.0_scaffold00005.172, evm_27.TU.AmTr_v1.0_scaffold00033.104, evm_27.TU.AmTr_v1.0_scaffold00049.46, evm_27.TU.AmTr_v1.0_scaffold00226.10, evm_27.TU.AmTr_v1.0_scaffold00029.190, evm_27.TU.AmTr_v1.0_scaffold00007.111, evm_27.TU.AmTr_v1.0_scaffold00149.56, evm_27.TU.AmTr_v1.0_scaffold00034.57, evm_27.TU.AmTr_v1.0_scaffold00364.1, evm_27.TU.AmTr_v1.0_scaffold00002.226, evm_27.TU.AmTr_v1.0_scaffold00051.26, evm_27.TU.AmTr_v1.0_scaffold00084.41, evm_27.TU.AmTr_v1.0_scaffold00019.331, evm_27.TU.AmTr_v1.0_scaffold00145.1,
evm_27.TU.AmTr_v1.0_scaffold00025.153, evm_27.TU.AmTr_v1.0_scaffold00109.159, evm_27.TU.AmTr_v1.0_scaffold00025.183, evm_27.TU.AmTr_v1.0_scaffold00045.46, evm_27.TU.AmTr_v1.0_scaffold00001.332, evm_27.TU.AmTr_v1.0_scaffold00004.252, evm_27.TU.AmTr_v1.0_scaffold00055.107, evm_27.TU.AmTr_v1.0_scaffold00136.47, evm_27.TU.AmTr_v1.0_scaffold00012.55, evm_27.TU.AmTr_v1.0_scaffold00021.173, evm_27.TU.AmTr_v1.0_scaffold00083.13, evm_27.TU.AmTr_v1.0_scaffold00065.130, evm_27.TU.AmTr_v1.0_scaffold00055.149, evm_27.TU.AmTr_v1.0_scaffold00002.273, evm_27.TU.AmTr_v1.0_scaffold00003.37, evm_27.TU.AmTr_v1.0_scaffold00025.67, evm_27.TU.AmTr_v1.0_scaffold00057.117, evm_27.TU.AmTr_v1.0_scaffold00009.262, evm_27.TU.AmTr_v1.0_scaffold00006.185, evm_27.TU.AmTr_v1.0_scaffold00069.115, evm_27.TU.AmTr_v1.0_scaffold00051.40, evm_27.TU.AmTr_v1.0_scaffold00032.103, evm_27.TU.AmTr_v1.0_scaffold00036.160, evm_27.TU.AmTr_v1.0_scaffold00068.77, evm_27.TU.AmTr_v1.0_scaffold00013.90,
evm_27.TU.AmTr_v1.0_scaffold00053.115, evm_27.TU.AmTr_v1.0_scaffold00002.526, evm_27.TU.AmTr_v1.0_scaffold00111.36, evm_27.TU.AmTr_v1.0_scaffold00075.54, evm_27.TU.AmTr_v1.0_scaffold00155.49, evm_27.TU.AmTr_v1.0_scaffold00022.263, evm_27.TU.AmTr_v1.0_scaffold00139.18, evm_27.TU.AmTr_v1.0_scaffold00038.65, evm_27.TU.AmTr_v1.0_scaffold00024.320, evm_27.TU.AmTr_v1.0_scaffold00005.181, evm_27.TU.AmTr_v1.0_scaffold00070.127, evm_27.TU.AmTr_v1.0_scaffold00197.12, evm_27.TU.AmTr_v1.0_scaffold00150.32, evm_27.TU.AmTr_v1.0_scaffold00044.140, evm_27.TU.AmTr_v1.0_scaffold00040.52, evm_27.TU.AmTr_v1.0_scaffold00066.82, evm_27.TU.AmTr_v1.0_scaffold00040.212, evm_27.TU.AmTr_v1.0_scaffold00022.44, evm_27.TU.AmTr_v1.0_scaffold00022.48, evm_27.TU.AmTr_v1.0_scaffold00049.15, evm_27.TU.AmTr_v1.0_scaffold00025.269, evm_27.TU.AmTr_v1.0_scaffold00039.16, evm_27.TU.AmTr_v1.0_scaffold00013.282, evm_27.TU.AmTr_v1.0_scaffold00005.106, evm_27.TU.AmTr_v1.0_scaffold00010.356,
evm_27.TU.AmTr_v1.0_scaffold00142.26, evm_27.TU.AmTr_v1.0_scaffold00126.50, evm_27.TU.AmTr_v1.0_scaffold00069.86, evm_27.TU.AmTr_v1.0_scaffold00002.468, evm_27.TU.AmTr_v1.0_scaffold00010.380, evm_27.TU.AmTr_v1.0_scaffold03759.1, evm_27.TU.AmTr_v1.0_scaffold00010.447, evm_27.TU.AmTr_v1.0_scaffold00110.82, evm_27.TU.AmTr_v1.0_scaffold00068.16, evm_27.TU.AmTr_v1.0_scaffold00039.118, evm_27.TU.AmTr_v1.0_scaffold00025.259, evm_27.TU.AmTr_v1.0_scaffold00038.52, evm_27.TU.AmTr_v1.0_scaffold00032.60, evm_27.TU.AmTr_v1.0_scaffold00009.228, evm_27.TU.AmTr_v1.0_scaffold00052.99, evm_27.TU.AmTr_v1.0_scaffold00120.2, evm_27.TU.AmTr_v1.0_scaffold00128.9, evm_27.TU.AmTr_v1.0_scaffold00029.338, evm_27.TU.AmTr_v1.0_scaffold00165.39, evm_27.TU.AmTr_v1.0_scaffold00019.44, evm_27.TU.AmTr_v1.0_scaffold00001.494, evm_27.TU.AmTr_v1.0_scaffold00052.1, evm_27.TU.AmTr_v1.0_scaffold00101.70, evm_27.TU.AmTr_v1.0_scaffold00088.158, evm_27.TU.AmTr_v1.0_scaffold00016.367,
evm_27.TU.AmTr_v1.0_scaffold01442.1, evm_27.TU.AmTr_v1.0_scaffold00119.100, evm_27.TU.AmTr_v1.0_scaffold00009.106, evm_27.TU.AmTr_v1.0_scaffold00097.33, evm_27.TU.AmTr_v1.0_scaffold00084.36, evm_27.TU.AmTr_v1.0_scaffold00066.43, evm_27.TU.AmTr_v1.0_scaffold00029.79, evm_27.TU.AmTr_v1.0_scaffold00010.457, evm_27.TU.AmTr_v1.0_scaffold00017.99, evm_27.TU.AmTr_v1.0_scaffold00003.102, evm_27.TU.AmTr_v1.0_scaffold00009.17, evm_27.TU.AmTr_v1.0_scaffold00002.277, evm_27.TU.AmTr_v1.0_scaffold00103.45, evm_27.TU.AmTr_v1.0_scaffold00193.15, evm_27.TU.AmTr_v1.0_scaffold00057.99, evm_27.TU.AmTr_v1.0_scaffold00013.77, evm_27.TU.AmTr_v1.0_scaffold00003.10, evm_27.TU.AmTr_v1.0_scaffold00062.2, evm_27.TU.AmTr_v1.0_scaffold00044.148, evm_27.TU.AmTr_v1.0_scaffold00119.32, evm_27.TU.AmTr_v1.0_scaffold00131.31, evm_27.TU.AmTr_v1.0_scaffold00059.95, evm_27.TU.AmTr_v1.0_scaffold00050.85, evm_27.TU.AmTr_v1.0_scaffold00025.196, evm_27.TU.AmTr_v1.0_scaffold00016.322,
evm_27.TU.AmTr_v1.0_scaffold00012.301, evm_27.TU.AmTr_v1.0_scaffold00015.93, evm_27.TU.AmTr_v1.0_scaffold00005.216, evm_27.TU.AmTr_v1.0_scaffold00003.430, evm_27.TU.AmTr_v1.0_scaffold00099.69, evm_27.TU.AmTr_v1.0_scaffold00056.133, evm_27.TU.AmTr_v1.0_scaffold00027.47, evm_27.TU.AmTr_v1.0_scaffold00062.3, evm_27.TU.AmTr_v1.0_scaffold00004.55, evm_27.TU.AmTr_v1.0_scaffold00107.1, evm_27.TU.AmTr_v1.0_scaffold00002.396, evm_27.TU.AmTr_v1.0_scaffold00033.153, evm_27.TU.AmTr_v1.0_scaffold00001.339, evm_27.TU.AmTr_v1.0_scaffold00060.56, evm_27.TU.AmTr_v1.0_scaffold00016.274, evm_27.TU.AmTr_v1.0_scaffold00108.30, evm_27.TU.AmTr_v1.0_scaffold00038.149, evm_27.TU.AmTr_v1.0_scaffold00164.25, evm_27.TU.AmTr_v1.0_scaffold00002.157, evm_27.TU.AmTr_v1.0_scaffold00119.34, evm_27.TU.AmTr_v1.0_scaffold00192.2, evm_27.TU.AmTr_v1.0_scaffold00129.89, evm_27.TU.AmTr_v1.0_scaffold00061.49, evm_27.TU.AmTr_v1.0_scaffold00083.54, evm_27.TU.AmTr_v1.0_scaffold00058.133,
evm_27.TU.AmTr_v1.0_scaffold00041.22, evm_27.TU.AmTr_v1.0_scaffold00019.406, evm_27.TU.AmTr_v1.0_scaffold00047.190, evm_27.TU.AmTr_v1.0_scaffold00076.41, evm_27.TU.AmTr_v1.0_scaffold00003.90, evm_27.TU.AmTr_v1.0_scaffold00089.9, evm_27.TU.AmTr_v1.0_scaffold00049.89, evm_27.TU.AmTr_v1.0_scaffold03610.1, evm_27.TU.AmTr_v1.0_scaffold00038.239, evm_27.TU.AmTr_v1.0_scaffold00099.24, evm_27.TU.AmTr_v1.0_scaffold00058.166, evm_27.TU.AmTr_v1.0_scaffold00068.138, evm_27.TU.AmTr_v1.0_scaffold00010.325, evm_27.TU.AmTr_v1.0_scaffold00047.64, evm_27.TU.AmTr_v1.0_scaffold00162.29, evm_27.TU.AmTr_v1.0_scaffold00001.294, evm_27.TU.AmTr_v1.0_scaffold00002.566, evm_27.TU.AmTr_v1.0_scaffold00072.45, evm_27.TU.AmTr_v1.0_scaffold00010.267, evm_27.TU.AmTr_v1.0_scaffold00025.152, evm_27.TU.AmTr_v1.0_scaffold00001.47, evm_27.TU.AmTr_v1.0_scaffold00049.269, evm_27.TU.AmTr_v1.0_scaffold00101.49, evm_27.TU.AmTr_v1.0_scaffold00023.55, evm_27.TU.AmTr_v1.0_scaffold00057.293,
evm_27.TU.AmTr_v1.0_scaffold00017.259, evm_27.TU.AmTr_v1.0_scaffold00002.18, evm_27.TU.AmTr_v1.0_scaffold00122.41, evm_27.TU.AmTr_v1.0_scaffold00003.127, evm_27.TU.AmTr_v1.0_scaffold00019.250, evm_27.TU.AmTr_v1.0_scaffold00032.269, evm_27.TU.AmTr_v1.0_scaffold00009.246, evm_27.TU.AmTr_v1.0_scaffold00025.89, evm_27.TU.AmTr_v1.0_scaffold00034.14, evm_27.TU.AmTr_v1.0_scaffold00010.437, evm_27.TU.AmTr_v1.0_scaffold00153.14, evm_27.TU.AmTr_v1.0_scaffold00045.196, evm_27.TU.AmTr_v1.0_scaffold00078.156, evm_27.TU.AmTr_v1.0_scaffold00130.7, evm_27.TU.AmTr_v1.0_scaffold00092.119, evm_27.TU.AmTr_v1.0_scaffold00080.35, evm_27.TU.AmTr_v1.0_scaffold00099.47, evm_27.TU.AmTr_v1.0_scaffold00144.2, evm_27.TU.AmTr_v1.0_scaffold00019.123, evm_27.TU.AmTr_v1.0_scaffold00068.92, evm_27.TU.AmTr_v1.0_scaffold00146.42, evm_27.TU.AmTr_v1.0_scaffold00040.251, evm_27.TU.AmTr_v1.0_scaffold00004.265, evm_27.TU.AmTr_v1.0_scaffold00095.109, evm_27.TU.AmTr_v1.0_scaffold00077.118,
evm_27.TU.AmTr_v1.0_scaffold00037.8, evm_27.TU.AmTr_v1.0_scaffold00056.196, evm_27.TU.AmTr_v1.0_scaffold00008.201, evm_27.TU.AmTr_v1.0_scaffold00155.60, evm_27.TU.AmTr_v1.0_scaffold00078.190, evm_27.TU.AmTr_v1.0_scaffold00010.502, evm_27.TU.AmTr_v1.0_scaffold01334.1, evm_27.TU.AmTr_v1.0_scaffold00040.185, evm_27.TU.AmTr_v1.0_scaffold00010.281, evm_27.TU.AmTr_v1.0_scaffold00126.23, evm_27.TU.AmTr_v1.0_scaffold00024.147, evm_27.TU.AmTr_v1.0_scaffold00059.175, evm_27.TU.AmTr_v1.0_scaffold00004.189, evm_27.TU.AmTr_v1.0_scaffold00047.66, evm_27.TU.AmTr_v1.0_scaffold00040.284, evm_27.TU.AmTr_v1.0_scaffold00009.428, evm_27.TU.AmTr_v1.0_scaffold00095.72, evm_27.TU.AmTr_v1.0_scaffold00068.48, evm_27.TU.AmTr_v1.0_scaffold00022.131, evm_27.TU.AmTr_v1.0_scaffold00019.410, evm_27.TU.AmTr_v1.0_scaffold00114.21, evm_27.TU.AmTr_v1.0_scaffold02394.1, evm_27.TU.AmTr_v1.0_scaffold00046.14, evm_27.TU.AmTr_v1.0_scaffold00089.59, evm_27.TU.AmTr_v1.0_scaffold00183.1,
evm_27.TU.AmTr_v1.0_scaffold00040.159, evm_27.TU.AmTr_v1.0_scaffold00080.49, evm_27.TU.AmTr_v1.0_scaffold00106.92, evm_27.TU.AmTr_v1.0_scaffold00006.250, evm_27.TU.AmTr_v1.0_scaffold00061.247, evm_27.TU.AmTr_v1.0_scaffold00061.97, evm_27.TU.AmTr_v1.0_scaffold00068.120, evm_27.TU.AmTr_v1.0_scaffold00004.76, evm_27.TU.AmTr_v1.0_scaffold00150.9, evm_27.TU.AmTr_v1.0_scaffold00147.52, evm_27.TU.AmTr_v1.0_scaffold00011.213, evm_27.TU.AmTr_v1.0_scaffold00061.152, evm_27.TU.AmTr_v1.0_scaffold00057.104, evm_27.TU.AmTr_v1.0_scaffold00055.78, evm_27.TU.AmTr_v1.0_scaffold00008.228, evm_27.TU.AmTr_v1.0_scaffold00031.56, evm_27.TU.AmTr_v1.0_scaffold00025.413, evm_27.TU.AmTr_v1.0_scaffold00029.290, evm_27.TU.AmTr_v1.0_scaffold00032.117, evm_27.TU.AmTr_v1.0_scaffold00023.43, evm_27.TU.AmTr_v1.0_scaffold00029.210, evm_27.TU.AmTr_v1.0_scaffold00056.60, evm_27.TU.AmTr_v1.0_scaffold00025.144, evm_27.TU.AmTr_v1.0_scaffold00138.12, evm_27.TU.AmTr_v1.0_scaffold00003.152,
evm_27.TU.AmTr_v1.0_scaffold00056.81, evm_27.TU.AmTr_v1.0_scaffold00006.42, evm_27.TU.AmTr_v1.0_scaffold00013.138, evm_27.TU.AmTr_v1.0_scaffold00026.136, evm_27.TU.AmTr_v1.0_scaffold00088.10, evm_27.TU.AmTr_v1.0_scaffold00030.49, evm_27.TU.AmTr_v1.0_scaffold00155.33, evm_27.TU.AmTr_v1.0_scaffold00021.277, evm_27.TU.AmTr_v1.0_scaffold00017.32, evm_27.TU.AmTr_v1.0_scaffold00041.169, evm_27.TU.AmTr_v1.0_scaffold00101.63, evm_27.TU.AmTr_v1.0_scaffold00029.279, evm_27.TU.AmTr_v1.0_scaffold00049.17, evm_27.TU.AmTr_v1.0_scaffold00076.27, evm_27.TU.AmTr_v1.0_scaffold00058.208, evm_27.TU.AmTr_v1.0_scaffold00029.153, evm_27.TU.AmTr_v1.0_scaffold00077.194, evm_27.TU.AmTr_v1.0_scaffold00071.82, evm_27.TU.AmTr_v1.0_scaffold00061.115, evm_27.TU.AmTr_v1.0_scaffold00011.16, evm_27.TU.AmTr_v1.0_scaffold00072.116, evm_27.TU.AmTr_v1.0_scaffold00027.107, evm_27.TU.AmTr_v1.0_scaffold00153.35, evm_27.TU.AmTr_v1.0_scaffold00086.51, evm_27.TU.AmTr_v1.0_scaffold00045.169,
evm_27.TU.AmTr_v1.0_scaffold00034.24, evm_27.TU.AmTr_v1.0_scaffold00009.115, evm_27.TU.AmTr_v1.0_scaffold00018.113, evm_27.TU.AmTr_v1.0_scaffold00111.16, evm_27.TU.AmTr_v1.0_scaffold00040.268, evm_27.TU.AmTr_v1.0_scaffold00058.112, evm_27.TU.AmTr_v1.0_scaffold00146.13, evm_27.TU.AmTr_v1.0_scaffold00020.13, evm_27.TU.AmTr_v1.0_scaffold00093.1, evm_27.TU.AmTr_v1.0_scaffold00093.26, evm_27.TU.AmTr_v1.0_scaffold00002.137, evm_27.TU.AmTr_v1.0_scaffold00071.98, evm_27.TU.AmTr_v1.0_scaffold00018.48, evm_27.TU.AmTr_v1.0_scaffold00017.91, evm_27.TU.AmTr_v1.0_scaffold00111.89, evm_27.TU.AmTr_v1.0_scaffold00070.107, evm_27.TU.AmTr_v1.0_scaffold00045.233, evm_27.TU.AmTr_v1.0_scaffold00185.14, evm_27.TU.AmTr_v1.0_scaffold00008.37, evm_27.TU.AmTr_v1.0_scaffold00032.91, evm_27.TU.AmTr_v1.0_scaffold00078.129, evm_27.TU.AmTr_v1.0_scaffold00007.130, evm_27.TU.AmTr_v1.0_scaffold00041.187, evm_27.TU.AmTr_v1.0_scaffold00001.440, evm_27.TU.AmTr_v1.0_scaffold00124.24,
evm_27.TU.AmTr_v1.0_scaffold00044.38, evm_27.TU.AmTr_v1.0_scaffold00020.73, evm_27.TU.AmTr_v1.0_scaffold00058.155, evm_27.TU.AmTr_v1.0_scaffold00114.62, evm_27.TU.AmTr_v1.0_scaffold00815.1, evm_27.TU.AmTr_v1.0_scaffold00096.91, evm_27.TU.AmTr_v1.0_scaffold00037.50, evm_27.TU.AmTr_v1.0_scaffold00128.19, evm_27.TU.AmTr_v1.0_scaffold00047.191, evm_27.TU.AmTr_v1.0_scaffold00004.220, evm_27.TU.AmTr_v1.0_scaffold00036.156, evm_27.TU.AmTr_v1.0_scaffold00069.95, evm_27.TU.AmTr_v1.0_scaffold00034.5, evm_27.TU.AmTr_v1.0_scaffold00096.101, evm_27.TU.AmTr_v1.0_scaffold00012.132, evm_27.TU.AmTr_v1.0_scaffold00072.117, evm_27.TU.AmTr_v1.0_scaffold00039.99, evm_27.TU.AmTr_v1.0_scaffold00053.111, evm_27.TU.AmTr_v1.0_scaffold00002.418, evm_27.TU.AmTr_v1.0_scaffold00035.22, evm_27.TU.AmTr_v1.0_scaffold00066.167, evm_27.TU.AmTr_v1.0_scaffold00075.13, evm_27.TU.AmTr_v1.0_scaffold00433.1, evm_27.TU.AmTr_v1.0_scaffold00164.26, evm_27.TU.AmTr_v1.0_scaffold00009.285,
evm_27.TU.AmTr_v1.0_scaffold00126.19, evm_27.TU.AmTr_v1.0_scaffold00011.10, evm_27.TU.AmTr_v1.0_scaffold00058.135, evm_27.TU.AmTr_v1.0_scaffold00027.21, evm_27.TU.AmTr_v1.0_scaffold00074.59, evm_27.TU.AmTr_v1.0_scaffold00095.88, evm_27.TU.AmTr_v1.0_scaffold00072.124, evm_27.TU.AmTr_v1.0_scaffold00038.62, evm_27.TU.AmTr_v1.0_scaffold00037.7, evm_27.TU.AmTr_v1.0_scaffold00094.20, evm_27.TU.AmTr_v1.0_scaffold00095.35, evm_27.TU.AmTr_v1.0_scaffold00029.65, evm_27.TU.AmTr_v1.0_scaffold00110.113, evm_27.TU.AmTr_v1.0_scaffold00003.130, evm_27.TU.AmTr_v1.0_scaffold00025.384, evm_27.TU.AmTr_v1.0_scaffold00004.192, evm_27.TU.AmTr_v1.0_scaffold00059.243, evm_27.TU.AmTr_v1.0_scaffold00133.10, evm_27.TU.AmTr_v1.0_scaffold00009.258, evm_27.TU.AmTr_v1.0_scaffold00049.216, evm_27.TU.AmTr_v1.0_scaffold00010.260, evm_27.TU.AmTr_v1.0_scaffold00131.38, evm_27.TU.AmTr_v1.0_scaffold00038.78, evm_27.TU.AmTr_v1.0_scaffold00009.42, evm_27.TU.AmTr_v1.0_scaffold00010.46
